L-cysteine biosynthesis in Motilimonas pumila

Class: Amino-acid biosynthesis. Proteins placed by automatic annotation (unreviewed entries).

Sub-pathway: L-cysteine from L-serine
Step 1 of 2: serine O-acetyltransferase (EC 2.3.1.30). Genes: D1Z90_05860 (A0A418YHA0)
  L-serine + acetyl-CoA = O-acetyl-L-serine + CoA [RHEA:24560]
Step 2 of 2: cysteine synthase (EC 2.5.1.47). Genes: cysK (D1Z90_07000, A0A418YGY2)
  O-acetyl-L-serine + hydrogen sulfide = L-cysteine + acetate [RHEA:14829]
